Pathway: Insulin signaling pathway - Grus americana (Whooping crane)
KEGG pathway game04910
Organism: Grus americana (Whooping crane) (Eukaryotes > Animals > Birds > other Neoaves)
The steps and any description are KEGG's general ones. This genome's genes are matched to them by orthology.
Only part of this genome's gene assignments is listed here.
Class: Organismal Systems > Endocrine system

Interactions and regulation (reference wiring, genes placed by orthology):
* Key: -> activation, -| inhibition, => induced expression, =| repressed expression, --- binding, -+- dissociation, ..> indirect effect, -/- lost interaction, ... state change.
* SORBS1 --- FLOT1/FLOT2
* RAPGEF1 --- CBL
* RAPGEF1 -> RHOQ
* CRKL/CRK -> RHOQ
* EXOC7 --- RHOQ
* SOCS1/SOCS3/SOCS4 -| INSR (dephosphorylation)
* INSR -> SH2B2; CBL; SHC1 group (SHC1, SHC2, SHC3, SHC4); IRS1/IRS2/IRS4 (phosphorylation)
* SH2B2 -> CBL (inhibition)
* IRS1/IRS2/IRS4 -> GRB2; PIK3CB group (PIK3CB, PIK3CA, PIK3CD, PIK3R2, PIK3R1, PIK3R3)
* PIK3CB group -> PRKCZ/PRKCI; PDPK1; the complex of RPTOR + MTOR via Phosphatidylinositol-3,4,5-trisphosphate
* PRKCZ/PRKCI ..> SREBF1
* SREBF1 -> ACACA/ACACB; FASN; HK2 group (HK2, HK1, HK3, GCK, 129208990 [HK]) (indirect effect)
* PDPK1 -> AKT2/AKT3/AKT1; RPS6KB2/RPS6KB1 (phosphorylation)
* PDPK1 -> PRKCZ/PRKCI (phosphorylation)
* AKT2/AKT3/AKT1 -> PDE3B; the complex of RPTOR + MTOR (phosphorylation)
* AKT2/AKT3/AKT1 -| FOXO1; GSK3B; TSC2 (phosphorylation)
* AKT2/AKT3/AKT1 ..> PPP1CB group (PPP1CB, PPP1CA, PPP1CC, PPP1R3B, PPP1R3C, PPP1R3D, 129196810 [PPP1R3], 129212152 [PPP1R3])
* GSK3B -| GYS2 (phosphorylation)
* GYS2 -> Starch
* FOXO1 -+- PPARGC1A
* FOXO1 => G6PC1/G6PC3/G6PC2; PCK1
* PPP1CB group -| PHKG1 group (PHKG1, CALM3, CALM2, CALM1, CALML4, PHKA2, PHKA1, PHKB, 129214192 [CALM]) (dephosphorylation)
* PPP1CB group -> GYS2 (dephosphorylation)
* PHKG1 group -> PYGB/PYGL (phosphorylation)
* PYGB/PYGL -| Starch
* PDE3B -| 3',5'-Cyclic AMP
* 3',5'-Cyclic AMP -> PRKACB group (PRKACB, PRKAR2B, PRKAR2A, PRKAR1B, PRKAR1A)
* the complex of RPTOR + MTOR -> RPS6KB2/RPS6KB1 (phosphorylation)
* the complex of RPTOR + MTOR -| EIF4EBP1 (phosphorylation)
* RPS6KB2/RPS6KB1 -> RPS6
* GRB2 -> SOS1/SOS2
* SOS1/SOS2 -> HRAS/NRAS
* HRAS/NRAS -> BRAF/RAF1
* BRAF/RAF1 -> MAP2K1/MAP2K2 (phosphorylation)
* MAP2K1/MAP2K2 -> MAPK1 (phosphorylation)
* MAPK1 -> MKNK2 (phosphorylation)
* SHC1 group -> GRB2
* PTPN1 -| INSR; IRS1/IRS2/IRS4 (dephosphorylation)
* PRKAA1 group (PRKAA1, PRKAA2, PRKAB2, PRKAB1, PRKAG1, PRKAG2, PRKAG3) -| ACACA/ACACB (phosphorylation)
* INS -> INSR
* MAPK10/MAPK8/MAPK9 -| IRS1/IRS2/IRS4 (phosphorylation)
* IKBKB -| IRS1/IRS2/IRS4 (phosphorylation)
* PTPRF -| INSR; IRS1/IRS2/IRS4 (dephosphorylation)
* PTPRF ..> SHC1 group
* the complex of TSC2 + TSC1 -| RHEB
* RHEB -> the complex of RPTOR + MTOR

Genes:
* FASN (129214481): fatty acid synthase, animal type [K00665; EC 2.3.1.85]
* PYGB (129203979): glycogen phosphorylase [K00688; EC 2.4.1.1]
* PYGL (129207302): glycogen phosphorylase [K00688; EC 2.4.1.1]
* GYS2 (129196007): glycogen synthase [K00693; EC 2.4.1.11]
* HK2 (129196622): hexokinase [K00844; EC 2.7.1.1]
* HK1 (129208540): hexokinase [K00844; EC 2.7.1.1]
* 129208990: hexokinase [K00844; EC 2.7.1.1]
* HK3 (129212886): hexokinase [K00844; EC 2.7.1.1]
* PHKG1 (129215086): phosphorylase kinase gamma subunit [K00871; EC 2.7.11.19]
* PIK3CB (129209925): phosphatidylinositol-4,5-bisphosphate 3-kinase catalytic subunit alpha/beta/delta [K00922; EC 2.7.1.153]
* PIK3CA (129210273): phosphatidylinositol-4,5-bisphosphate 3-kinase catalytic subunit alpha/beta/delta [K00922; EC 2.7.1.153]
* PIK3CD (129215821): phosphatidylinositol-4,5-bisphosphate 3-kinase catalytic subunit alpha/beta/delta [K00922; EC 2.7.1.153]
* G6PC1 (129195429): glucose-6-phosphatase [K01084; EC 3.1.3.9]
* G6PC3 (129195443): glucose-6-phosphatase [K01084; EC 3.1.3.9]
* G6PC2 (129208317): glucose-6-phosphatase [K01084; EC 3.1.3.9]
* PCK1 (129214435): phosphoenolpyruvate carboxykinase (GTP) [K01596; EC 4.1.1.32]
* ACACB (129213843): acetyl-CoA carboxylase / biotin carboxylase 2 [K01946; EC 6.4.1.2, 6.3.4.14, 2.1.3.15]
* CALM3 (129200152): calmodulin [K02183]
* CALM2 (129204339): calmodulin [K02183]
* CALM1 (129206590): calmodulin [K02183]
* CALML4 (129210725): calmodulin [K02183]
* 129214192: calmodulin [K02183]
* PIK3R2 (129197293): phosphoinositide-3-kinase regulatory subunit alpha/beta/delta [K02649]
* PIK3R1 (129199282): phosphoinositide-3-kinase regulatory subunit alpha/beta/delta [K02649]
* PIK3R3 (129209309): phosphoinositide-3-kinase regulatory subunit alpha/beta/delta [K02649]
* HRAS (129207498): GTPase HRas [K02833]
* RPS6 (129199245): small subunit ribosomal protein S6e [K02991]
* GSK3B (129201843): glycogen synthase kinase 3 beta [K03083; EC 2.7.11.26]
* SOS1 (129204139): son of sevenless [K03099]
* SOS2 (129207023): son of sevenless [K03099]
* PRKACB (129209261): protein kinase A [K04345; EC 2.7.11.11]
* GRB2 (129214619): growth factor receptor-bound protein 2 [K04364]
* BRAF (129195320): B-Raf proto-oncogene serine/threonine-protein kinase [K04365; EC 2.7.11.1]
* RAF1 (129211181): RAF proto-oncogene serine/threonine-protein kinase [K04366; EC 2.7.11.1]
* MAP2K1 (129210639): mitogen-activated protein kinase kinase 1 [K04368; EC 2.7.12.2]
* MAP2K2 (129197149): mitogen-activated protein kinase kinase 2 [K04369; EC 2.7.12.2]
* MAPK1 (129214000): mitogen-activated protein kinase 1/3 [K04371; EC 2.7.11.24]
* MKNK2 (129197245): MAP kinase interacting serine/threonine kinase [K04372; EC 2.7.11.1]
* CRKL (129213842): C-crk adapter molecule crk [K04438]
* CRK (129214978): C-crk adapter molecule crk [K04438]
* MAPK10 (129205724): mitogen-activated protein kinase 8/9/10 (c-Jun N-terminal kinase) [K04440; EC 2.7.11.24]
* MAPK8 (129208758): mitogen-activated protein kinase 8/9/10 (c-Jun N-terminal kinase) [K04440; EC 2.7.11.24]
* MAPK9 (129212653): mitogen-activated protein kinase 8/9/10 (c-Jun N-terminal kinase) [K04440; EC 2.7.11.24]
* AKT2 (129198646): RAC serine/threonine-protein kinase [K04456; EC 2.7.11.1]
* AKT3 (129204010): RAC serine/threonine-protein kinase [K04456; EC 2.7.11.1]
* AKT1 (129206591): RAC serine/threonine-protein kinase [K04456; EC 2.7.11.1]
* INS (129206989): insulin [K04526]
* INSR (129197291): insulin receptor [K04527; EC 2.7.10.1]
* RPS6KB2 (129206871): ribosomal protein S6 kinase beta [K04688; EC 2.7.11.1]
* RPS6KB1 (129214912): ribosomal protein S6 kinase beta [K04688; EC 2.7.11.1]
* SOCS1 (129213275): suppressor of cytokine signaling 1 [K04694]
* SOCS3 (129214819): suppressor of cytokine signaling 3 [K04696]
* SOCS4 (129207103): suppressor of cytokine signaling 4 [K04697]
* CBL (129196228): E3 ubiquitin-protein ligase CBL [K04707; EC 2.3.2.27]
* PRKAR2B (129201465): cAMP-dependent protein kinase regulator [K04739]
* PRKAR2A (129211234): cAMP-dependent protein kinase regulator [K04739]
* PRKAR1B (129213228): cAMP-dependent protein kinase regulator [K04739]
* PRKAR1A (129214808): cAMP-dependent protein kinase regulator [K04739]
* PTPRF (129209199): receptor-type tyrosine-protein phosphatase F [K05695; EC 3.1.3.48]
* PTPN1 (129214079): tyrosine-protein phosphatase non-receptor type 1 [K05696; EC 3.1.3.48]
* PRKCI (129209762): atypical protein kinase C iota type [K06069; EC 2.7.11.13]
* SORBS1 (129208517): sorbin and SH3 domain containing protein 1 [K06086]
* PPP1CB (129205307): serine/threonine-protein phosphatase PP1 catalytic subunit [K06269; EC 3.1.3.16]
* PPP1CA (129207426): serine/threonine-protein phosphatase PP1 catalytic subunit [K06269; EC 3.1.3.16]
* PPP1CC (129213762): serine/threonine-protein phosphatase PP1 catalytic subunit [K06269; EC 3.1.3.16]
* PDPK1 (129213160): 3-phosphoinositide dependent protein kinase-1 [K06276; EC 2.7.11.1]
* RAPGEF1 (129215426): Rap guanine nucleotide exchange factor 1 [K06277]
* SHC1 (129197664): SHC-transforming protein 1 [K06279]
* IRS2 (129207771): insulin receptor substrate 2 [K07187]
* IRS4 (129211667): insulin receptor substrate 2 [K07187]
* 129196810: protein phosphatase 1 regulatory subunit 3A/B/C/D/E [K07189]
* PPP1R3B (129206286): protein phosphatase 1 regulatory subunit 3A/B/C/D/E [K07189]
* PPP1R3C (129209032): protein phosphatase 1 regulatory subunit 3A/B/C/D/E [K07189]
* 129212152: protein phosphatase 1 regulatory subunit 3A/B/C/D/E [K07189]
* PPP1R3D (129214347): protein phosphatase 1 regulatory subunit 3A/B/C/D/E [K07189]
* PHKA2 (129211344): phosphorylase kinase alpha/beta subunit [K07190]
* PHKA1 (129211680): phosphorylase kinase alpha/beta subunit [K07190]
* PHKB (129212450): phosphorylase kinase alpha/beta subunit [K07190]
* FLOT1 (129198330): flotillin [K07192]
* FLOT2 (129214950): flotillin [K07192]
* SH2B2 (129215186): SH2B adapter protein 2 [K07193]
* RHOQ (129204972): Ras homolog gene family, member Q [K07194]
* EXOC7 (129214539): exocyst complex component 7 [K07195]
* SREBF1 (129213528): sterol regulatory element-binding transcription factor 1 [K07197]
* PRKAA1 (129199578): 5'-AMP-activated protein kinase, catalytic alpha subunit [K07198; EC 2.7.11.31]
* PRKAA2 (129209097): 5'-AMP-activated protein kinase, catalytic alpha subunit [K07198; EC 2.7.11.31]
* PRKAB2 (129209246): 5'-AMP-activated protein kinase, regulatory beta subunit [K07199]
* PRKAB1 (129213878): 5'-AMP-activated protein kinase, regulatory beta subunit [K07199]
* PRKAG1 (129198200): 5'-AMP-activated protein kinase, regulatory gamma subunit [K07200]
* PRKAG2 (129203538): 5'-AMP-activated protein kinase, regulatory gamma subunit [K07200]
* PRKAG3 (129208219): 5'-AMP-activated protein kinase, regulatory gamma subunit [K07200]
* FOXO1 (129197102): forkhead box protein O1 [K07201]
* PPARGC1A (129206120): alpha peroxisome proliferator-activated receptor gamma coactivator 1-alpha [K07202]
* MTOR (129195167): serine/threonine-protein kinase mTOR [K07203; EC 2.7.11.1]
* RPTOR (129214793): regulatory associated protein of mTOR [K07204]
* EIF4EBP1 (129196747): eukaryotic translation initiation factor 4E binding protein 1 [K07205]
* TSC1 (129215659): tuberous sclerosis 1 [K07206]
* TSC2 (129213190): tuberous sclerosis 2 [K07207]
* RHEB (129203540): Ras homolog enriched in brain [K07208]
* IKBKB (129196665): inhibitor of nuclear factor kappa-B kinase subunit beta [K07209; EC 2.7.11.10]
* NRAS (129196556): GTPase NRas [K07828]
* ACACA (129215208): acetyl-CoA carboxylase / biotin carboxylase 1 [K11262; EC 6.4.1.2, 6.3.4.14, 2.1.3.15]
* GCK (129200927): glucokinase [K12407; EC 2.7.1.2]
* PDE3B (129207290): cGMP-inhibited 3',5'-cyclic phosphodiesterase B [K13296; EC 3.1.4.17]
* IRS1 (129210140): insulin receptor substrate 1 [K16172]
* SHC2 (129197195): SHC-transforming protein 2 [K17447]
* SHC3 (129199588): SHC-transforming protein 3 [K17448]
* SHC4 (129210976): SHC-transforming protein 4 [K17449]
* TBC1D4 (129213601): TBC1 domain family member 4 [K17902]
* PRKCZ (129215950): atypical protein kinase C zeta type [K18952; EC 2.7.11.13]
